Aminoacyl-tRNA biosynthesis - Lactobacillus acidophilus La-14
KEGG pathway lad00970
Organism: Lactobacillus acidophilus La-14 (Prokaryotes > Bacteria > Bacilli > Lactobacillus)
The steps and any description are KEGG's general ones. This genome's genes are matched to them by orthology.
Class: Genetic Information Processing > Translation

Reactions:
* L-Tyrosine => L-Tyrosyl-tRNA(Tyr). ATP + L-Tyrosine + tRNA(Tyr) <=> AMP + Diphosphate + L-Tyrosyl-tRNA(Tyr) (R02918, EC 6.1.1.1). Catalysed by tyrosyl-tRNA synthetase: LA14_0187.
* L-Alanine => L-Alanyl-tRNA. ATP + L-Alanine + tRNA(Ala) <=> AMP + Diphosphate + L-Alanyl-tRNA (R03038, EC 6.1.1.7). Catalysed by alanyl-tRNA synthetase: LA14_0412.
* L-Arginine => L-Arginyl-tRNA(Arg). ATP + L-Arginine + tRNA(Arg) <=> AMP + Diphosphate + L-Arginyl-tRNA(Arg) (R03646, EC 6.1.1.19). Catalysed by arginyl-tRNA synthetase: LA14_1590.
* L-Asparagine => L-Asparaginyl-tRNA(Asn). ATP + L-Asparagine + tRNA(Asn) <=> AMP + Diphosphate + L-Asparaginyl-tRNA(Asn) (R03648, EC 6.1.1.22). Catalysed by asparaginyl-tRNA synthetase: LA14_1173.
* L-Asparaginyl-tRNA(Asn) => L-Aspartyl-tRNA(Asn). L-Asparaginyl-tRNA(Asn) + L-Glutamate + Orthophosphate + ADP <=> L-Aspartyl-tRNA(Asn) + L-Glutamine + ATP + H2O (R04212, EC 6.3.5.6). Catalysed by aspartyl-tRNA(Asn)/glutamyl-tRNA(Gln) amidotransferase subunit A: LA14_0560; aspartyl-tRNA(Asn)/glutamyl-tRNA(Gln) amidotransferase subunit B: LA14_0561; aspartyl-tRNA(Asn)/glutamyl-tRNA(Gln) amidotransferase subunit C: LA14_0559.
* L-Cysteine => L-Cysteinyl-tRNA(Cys). ATP + L-Cysteine + tRNA(Cys) <=> AMP + Diphosphate + L-Cysteinyl-tRNA(Cys) (R03650, EC 6.1.1.16). Catalysed by cysteinyl-tRNA synthetase: LA14_0345.
* L-Glutamate => L-Glutamyl-tRNA(Gln). ATP + L-Glutamate + tRNA(Gln) <=> AMP + Diphosphate + L-Glutamyl-tRNA(Gln) (R03651, EC 6.1.1.24). Catalysed by nondiscriminating glutamyl-tRNA synthetase: LA14_0344.
* Glutaminyl-tRNA => L-Glutamyl-tRNA(Gln). Glutaminyl-tRNA + L-Glutamate + Orthophosphate + ADP <=> L-Glutamyl-tRNA(Gln) + L-Glutamine + ATP + H2O (R03905, EC 6.3.5.7). Catalysed by aspartyl-tRNA(Asn)/glutamyl-tRNA(Gln) amidotransferase subunit A: LA14_0560; aspartyl-tRNA(Asn)/glutamyl-tRNA(Gln) amidotransferase subunit B: LA14_0561; aspartyl-tRNA(Asn)/glutamyl-tRNA(Gln) amidotransferase subunit C: LA14_0559.
* Glycine => Glycyl-tRNA(Gly). ATP + Glycine + tRNA(Gly) <=> AMP + Diphosphate + Glycyl-tRNA(Gly) (R03654, EC 6.1.1.14). Catalysed by glycyl-tRNA synthetase alpha chain: LA14_1206; glycyl-tRNA synthetase beta chain: LA14_1205.
* L-Histidine => L-Histidyl-tRNA(His). ATP + L-Histidine + tRNA(His) <=> AMP + Diphosphate + L-Histidyl-tRNA(His) (R03655, EC 6.1.1.21). Catalysed by histidyl-tRNA synthetase: LA14_0953.
* L-Isoleucine => L-Isoleucyl-tRNA(Ile). ATP + L-Isoleucine + tRNA(Ile) <=> AMP + Diphosphate + L-Isoleucyl-tRNA(Ile) (R03656, EC 6.1.1.5). Catalysed by isoleucyl-tRNA synthetase: LA14_0841.
* L-Leucine => L-Leucyl-tRNA. ATP + L-Leucine + tRNA(Leu) <=> AMP + Diphosphate + L-Leucyl-tRNA (R03657, EC 6.1.1.4). Catalysed by leucyl-tRNA synthetase: LA14_1608.
* L-Lysine => L-Lysyl-tRNA. ATP + L-Lysine + tRNA(Lys) <=> AMP + Diphosphate + L-Lysyl-tRNA (R03658, EC 6.1.1.6). Catalysed by lysyl-tRNA synthetase, class II: LA14_0274.
* L-Methionine => L-Methionyl-tRNA. ATP + L-Methionine + tRNA(Met) <=> AMP + Diphosphate + L-Methionyl-tRNA (R03659, EC 6.1.1.10). Catalysed by methionyl-tRNA synthetase: LA14_0209.
* L-Methionyl-tRNA + 10-Formyltetrahydrofolate <=> Tetrahydrofolate + N-Formylmethionyl-tRNA (R03940, EC 2.1.2.9). Catalysed by methionyl-tRNA formyltransferase: LA14_1321.
* L-Phenylalanine => L-Phenylalanyl-tRNA(Phe). ATP + L-Phenylalanine + tRNA(Phe) <=> AMP + Diphosphate + L-Phenylalanyl-tRNA(Phe) (R03660, EC 6.1.1.20). Catalysed by phenylalanyl-tRNA synthetase alpha chain: LA14_1513; phenylalanyl-tRNA synthetase beta chain: LA14_1512.
* L-Proline => L-Prolyl-tRNA(Pro). ATP + L-Proline + tRNA(Pro) <=> AMP + Diphosphate + L-Prolyl-tRNA(Pro) (R03661, EC 6.1.1.15). Catalysed by prolyl-tRNA synthetase: LA14_1266.
* L-Serine => L-Seryl-tRNA(Ser). ATP + L-Serine + tRNA(Ser) <=> AMP + Diphosphate + L-Seryl-tRNA(Ser) (R03662, EC 6.1.1.11). Catalysed by seryl-tRNA synthetase: LA14_1624.
* L-Threonine => L-Threonyl-tRNA(Thr). ATP + L-Threonine + tRNA(Thr) <=> AMP + Diphosphate + L-Threonyl-tRNA(Thr) (R03663, EC 6.1.1.3). Catalysed by threonyl-tRNA synthetase: LA14_1536.
* L-Tryptophan => L-Tryptophanyl-tRNA(Trp). ATP + L-Tryptophan + tRNA(Trp) <=> AMP + Diphosphate + L-Tryptophanyl-tRNA(Trp) (R03664, EC 6.1.1.2). Catalysed by tryptophanyl-tRNA synthetase: LA14_0205.
* L-Valine => L-Valyl-tRNA(Val). ATP + L-Valine + tRNA(Val) <=> AMP + Diphosphate + L-Valyl-tRNA(Val) (R03665, EC 6.1.1.9). Catalysed by valyl-tRNA synthetase: LA14_0818.
* L-Aspartate => L-Aspartyl-tRNA(Asp). tRNA(Asp) + L-Aspartate + ATP <=> L-Aspartyl-tRNA(Asp) + Diphosphate + AMP (R05577, EC 6.1.1.12). Catalysed by aspartyl-tRNA synthetase: LA14_0954.
* L-Glutamate => L-Glutamyl-tRNA(Glu). tRNA(Glu) + L-Glutamate + ATP <=> L-Glutamyl-tRNA(Glu) + Diphosphate + AMP (R05578, EC 6.1.1.24). Catalysed by nondiscriminating glutamyl-tRNA synthetase: LA14_0344.
* L-Serine => L-Seryl-tRNA(Sec). ATP + L-Serine + tRNA(Sec) <=> AMP + Diphosphate + L-Seryl-tRNA(Sec) (R08218, EC 6.1.1.11). Catalysed by seryl-tRNA synthetase: LA14_1624.

Other genes on the map:
* LA14_0438: tRNA-Ala [K14218]
* LA14_0447: tRNA-Arg [K14219]
* LA14_0648: tRNA-Arg [K14219]
* LA14_0723: tRNA-Arg [K14219]
* LA14_1353: tRNA-Arg [K14219]
* LA14_1885: tRNA-Arg [K14219]
* LA14_0064: tRNA-Asn [K14220]
* LA14_0481: tRNA-Asn [K14220]
* LA14_1620: tRNA-Asn [K14220]
* LA14_0452: tRNA-Asp [K14221]
* LA14_0463: tRNA-Asp [K14221]
* LA14_0582: tRNA-Asp [K14221]
* LA14_0469: tRNA-Cys [K14222]
* LA14_0468: tRNA-Gln [K14223]
* LA14_0537: tRNA-Gln [K14223]
* LA14_0541: tRNA-Gln [K14223]
* LA14_0779: tRNA-Gln [K14223]
* LA14_0460: tRNA-Glu [K14224]
* LA14_0778: tRNA-Glu [K14224]
* LA14_1616: tRNA-Glu [K14224]
* LA14_0203: tRNA-Gly [K14225]
* LA14_0275: tRNA-Gly [K14225]
* LA14_0276: tRNA-Gly [K14225]
* LA14_0445: tRNA-Gly [K14225]
* LA14_0454: tRNA-Gly [K14225]
* LA14_0467: tRNA-His [K14226]
* LA14_0583: tRNA-His [K14226]
* LA14_0437: tRNA-Ile [K14227]
* LA14_0455: tRNA-Ile [K14227]
* LA14_0443: tRNA-Leu [K14228]
* LA14_0446: tRNA-Leu [K14228]
* LA14_0470: tRNA-Leu [K14228]
* LA14_0554: tRNA-Leu [K14228]
* LA14_1594: tRNA-Leu [K14228]
* LA14_0080: tRNA-Lys [K14229]
* LA14_0081: tRNA-Lys [K14229]
* LA14_0442: tRNA-Lys [K14229]
* LA14_0449: tRNA-Met [K14230]
* LA14_0450: tRNA-Met [K14230]
* LA14_0451: tRNA-Met [K14230]
* LA14_0462: tRNA-Met [K14230]
* LA14_0453: tRNA-Phe [K14231]
* LA14_0464: tRNA-Phe [K14231]
* LA14_0277: tRNA-Pro [K14232]
* LA14_0448: tRNA-Pro [K14232]
* LA14_1886: tRNA-Pro [K14232]
* LA14_0456: tRNA-Ser [K14233]
* LA14_0461: tRNA-Ser [K14233]
* LA14_0581: tRNA-Ser [K14233]
* LA14_0915: tRNA-Ser [K14233]
* LA14_1619: tRNA-Ser [K14233]
* LA14_0019: tRNA-Thr [K14234]
* LA14_0189: tRNA-Thr [K14234]
* LA14_0444: tRNA-Thr [K14234]
* LA14_0501: tRNA-Thr [K14234]
* LA14_0466: tRNA-Trp [K14235]
* LA14_0465: tRNA-Tyr [K14236]
* LA14_0540: tRNA-Tyr [K14236]
* LA14_0441: tRNA-Val [K14237]
* LA14_0584: tRNA-Val [K14237]
* LA14_1615: tRNA-Val [K14237]
